One subsystem of EMBL GEMs Prochlorococcus marinus subsp marinus str CCMP1375 CCMP1375 SS120, a genome-scale metabolic model of Prochlorococcus marinus subsp marinus str CCMP1375 CCMP1375 SS120: 11 reactions and 3 genes.
The model file names no subsystems; reactions are grouped by the subsystem or pathway that their identifiers have in BiGG, VMH, KEGG or MetaCyc, so a group may be only a fragment of its pathway.

reaction | equation | compartment | EC | gene rule | PMID
Murein D,D-endopeptidase (murein4px4px4p) (periplasm) | H2O + Three disacharide linked murein units (tetrapeptide crosslinked tetrapeptide (A2pm->D-ala) & tetrapeptide corsslinked tetrapeptide (A2pm->D-ala)) (middle of chain) → Three disacharide linked murein units (tetrapeptide crosslinked tetrapeptide (A2pm->D-ala), one uncrosslinked tetrapaptide) (middle of chain) | periplasm | - | NP_875343.1 | -
Murein lytic transglycosylase (murein4px4p4p) (periplasm) | Three disacharide linked murein units (tetrapeptide crosslinked tetrapeptide (A2pm->D-ala), one uncrosslinked tetrapaptide) (middle of chain) → N-Acetyl-D-glucosamine(anhydrous)N-Acetylmuramyl-tetrapeptide + Two disacharide linked murein units, tetrapeptide corsslinked tetrapeptide (A2pm->D-ala) (middle of chain) | periplasm | - | - | -
GlcNAc-anhMurNAc tetrapeptide transport in via proton symport (periplasm) | N-Acetyl-D-glucosamine(anhydrous)N-Acetylmuramyl-tetrapeptide [periplasm] + H+ [periplasm] → N-Acetyl-D-glucosamine(anhydrous)N-Acetylmuramyl-tetrapeptide [cytosol] + H+ [cytosol] | several | - | - | -
N-Acetyl-D-glucosamine(anhydrous)N-Acetylmuramyl-tetrapeptide beta -1,4-N-acetylglucosaminidase | N-Acetyl-D-glucosamine(anhydrous)N-Acetylmuramyl-tetrapeptide + H2O → N-Acetyl-D-glucosamine + 1,6-anhydrous-N-Acetylmuramyl-tetrapeptide | cytosol | - | - | -
N-acetylglucosamine kinase | N-Acetyl-D-glucosamine + ATP → N-Acetyl-D-glucosamine 6-phosphate + ADP + H+ | cytosol | 2.7.1.59 | - | -
Anhydrous-N-Acetylmuramyl-tetrapeptide amidase | 1,6-anhydrous-N-Acetylmuramyl-tetrapeptide + H2O → L-alanine-D-glutamate-meso-2,6-diaminoheptanedioate-D-alanine + 1,6-anhydrous-N-Acetylmuramate | cytosol | - | - | -
UDP-N-acetylmuramate:L-alanyl-gamma-D-glutamyl-meso-diaminopimelate-D-alanine ligase | L-alanine-D-glutamate-meso-2,6-diaminoheptanedioate-D-alanine + ATP + UDP-N-acetylmuramate → ADP + H+ + Phosphate + UDP-N-acetylmuramoyl-L-alanyl-D-gamma-glutamyl-meso-2,6-diaminopimelate-D-alanine | cytosol | - | - | -
UDP-N-acetylmuramoyl-L-alanyl-D-gamma-glutamyl-meso-2,6-diaminopimelate-D-alanine L,D-carboxypeptidase | H2O + UDP-N-acetylmuramoyl-L-alanyl-D-gamma-glutamyl-meso-2,6-diaminopimelate-D-alanine → D-Alanine + UDP-N-acetylmuramoyl-L-alanyl-D-gamma-glutamyl-meso-2,6-diaminopimelate | cytosol | - | NP_874848.1 | -
1,6-anhydrous-N-Acetylmuramate kinase | 1,6-anhydrous-N-Acetylmuramate + ATP + H2O → N-acetylmuramate 6-phosphate + ADP + H+ | cytosol | - | NP_874494.1 | -
Murein D,D-endopeptidase (murein4px4p) (periplasm) | H2O + Two disacharide linked murein units, tetrapeptide corsslinked tetrapeptide (A2pm->D-ala) (middle of chain) → Two linked disacharide tetrapeptide murein units (uncrosslinked, middle of chain) | periplasm | - | NP_875343.1 | -
Murein lytic transglycosylase (murein4p4p) (periplasm) | Two linked disacharide tetrapeptide murein units (uncrosslinked, middle of chain) → 2 N-Acetyl-D-glucosamine(anhydrous)N-Acetylmuramyl-tetrapeptide | periplasm | - | - | -

Genes: NP_874494.1, NP_875343.1, NP_874848.1

Subsystem: Murein Recycling